Riboflavin biosynthesis in Planococcus versutus

Class: Cofactor biosynthesis. Proteins placed by automatic annotation (unreviewed entries).

Sub-pathway: 5-amino-6-(D-ribitylamino)uracil from GTP
Step 1 of 4: GTP cyclohydrolase II (EC 3.5.4.25). Genes: I858_006320 (A0A1B1S095)
  GTP + 4 H2O = 2,5-diamino-6-hydroxy-4-(5-phosphoribosylamino)-pyrimidine + formate + 2 phosphate + 3 H(+) [RHEA:23704]
Step 2 of 4: diaminohydroxyphosphoribosylaminopyrimidine deaminase (EC 3.5.4.26); 5-amino-6-(5-phosphoribosylamino)uracil reductase (EC 1.1.1.193). Genes: I858_006325 (A0A1B1S0E8)
  2,5-diamino-6-hydroxy-4-(5-phosphoribosylamino)-pyrimidine + H2O + H(+) = 5-amino-6-(5-phospho-D-ribosylamino)uracil + NH4(+) [RHEA:21868]
  5-amino-6-(5-phospho-D-ribitylamino)uracil + NADP(+) = 5-amino-6-(5-phospho-D-ribosylamino)uracil + NADPH + H(+) [RHEA:17845]

Sub-pathway: riboflavin from 2-hydroxy-3-oxobutyl phosphate and 5-amino-6-(D-ribitylamino)uracil
Step 1 of 2: 6,7-dimethyl-8-ribityllumazine synthase (EC 2.5.1.78). Genes: ribH (I858_009680, A0A1B1S239)
  (2S)-2-hydroxy-3-oxobutyl phosphate + 5-amino-6-(D-ribitylamino)uracil = 6,7-dimethyl-8-(1-D-ribityl)lumazine + phosphate + 2 H2O + H(+) [RHEA:26152]
